# Taste transduction - Enhydra lutris kenyoni (northern sea otter)
KEGG pathway elk04742
Organism: Enhydra lutris kenyoni (northern sea otter) (Eukaryotes > Animals > Mammals > Carnivora)
The steps and any description are KEGG's general ones. This genome's genes are matched to them by orthology.
Class: Organismal Systems > Sensory system

[Interactions and regulation (reference wiring, genes placed by orthology)]
* Key: -> activation, -| inhibition, => induced expression, =| repressed expression, --- binding, -+- dissociation, ..> indirect effect, -/- lost interaction, ... state change.
* Saccharin sodium anhydrous/Acesulfame potassium (NF)/Cyclamate -> the complex of 111154624 [TAS1R3] + 111154897 [TAS1R2]
* the complex of 111154624 [TAS1R3] + 111154897 [TAS1R2] -> 111155305 [GNAT3]/111159773 [GNB3]/111156207 [GNG13]
* 111155305 [GNAT3]/111159773 [GNB3]/111156207 [GNG13] -> 111141432 [PLCB] group (111141432 [PLCB], 111141620 [PLCB], 111150005 [PLCB], 111162302 [PLCB]); PDE1A/PDE1C/PDE1B
* 111141432 [PLCB] group -> D-myo-Inositol 1,4,5-trisphosphate
* D-myo-Inositol 1,4,5-trisphosphate -> ITPR3
* Sucrose/D-Fructose/D-Glucose -> the complex of 111154624 [TAS1R3] + 111154897 [TAS1R2]
* D-Phenylalanine/D-Alanine/D-Serine -> the complex of 111154624 [TAS1R3] + 111154897 [TAS1R2]
* 111162403 [ADCY4]/111157825 [ADCY6]/111146667 [ADCY8] -> 3',5'-Cyclic AMP
* 3',5'-Cyclic AMP -> 111143399 [PKA]/111162516 [PKA]
* 111154897 [TAS1R2] --- 111154624 [TAS1R3]
* Calcium cation -> 111149954 [TRPM5]
* 111150610 [SCN2A]/111144135 [SCN3A]/111154326 [SCN9A] -> 111145370 [CALHM1]
* GMP -> 111147676 [GRM1]/111152320 [GRM4]; 111154624 [TAS1R3]
* 111154624 [TAS1R3] -> 111155305 [GNAT3]/111159773 [GNB3]/111156207 [GNG13]
* IMP -> 111147676 [GRM1]/111152320 [GRM4]; 111154624 [TAS1R3]
* L-Glutamate -> 111147676 [GRM1]/111152320 [GRM4]; 111154624 [TAS1R3]
* Acetylcholine -> 111144973 [CHRM3]
* 111144973 [CHRM3] -> 111145370 [CALHM1] (indirect effect)
* ATP -> 111139780 [P2RX2]; 111149995 [P2RX3]; 111150185 [P2RY1]; 111161002 [P2RY4]
* Hydrochloric acid -> PKD2L1
* Citrate -> PKD2L1
* (S)-Malate -> PKD2L1
* 4-Aminobutanoate -> 111145857 [GABBR]/111162572 [GABBR]; GABRA3 group (GABRA3, GABRA1, GABRA6, GABRA2, GABRA4, GABRA5)
* Serotonin -> 111147801 [HTR1] group (111147801 [HTR1], 111151215 [HTR1], 111154811 [HTR1], 111156977 [HTR1], 111158786 [HTR1])
* Serotonin -> 111150908 [HTR3]/111153895 [HTR3] (binding/association)

[Genes]
* 111144973: muscarinic acetylcholine receptor M3 [K04131]
* 111147801: 5-hydroxytryptamine receptor 1 [K04153]
* 111151215: 5-hydroxytryptamine receptor 1 [K04153]
* 111154811: 5-hydroxytryptamine receptor 1 [K04153]
* 111156977: 5-hydroxytryptamine receptor 1 [K04153]
* 111158786: 5-hydroxytryptamine receptor 1 [K04153]
* 111150185: P2Y purinoceptor 1 [K04270]
* 111161002: P2Y purinoceptor 4 [K04271]
* 111162543: voltage-dependent calcium channel P/Q type alpha-1A [K04344]
* 111143399: cAMP-dependent protein kinase catalytic subunit beta isoform X1 [K04345; EC 2.7.11.11]
* 111162516: cAMP-dependent protein kinase catalytic subunit alpha isoform X1 [K04345; EC 2.7.11.11]
* 111156207: guanine nucleotide-binding protein G(I)/G(S)/G(O) subunit gamma-13 [K04547]
* 111147676: metabotropic glutamate receptor 1 [K04603]
* 111152320: metabotropic glutamate receptor 4 isoform X1 [K04607]
* 111145857: gamma-aminobutyric acid type B receptor [K04615]
* 111162572: gamma-aminobutyric acid type B receptor [K04615]
* 111154897: taste receptor type 1 member 2 [K04625]
* 111154624: taste receptor type 1 member 3 [K04626]
* 111150908: 5-hydroxytryptamine receptor 3E-like isoform X1 [K04819]
* 111153895: 5-hydroxytryptamine receptor 3B isoform X1 [K04819]
* SCNN1A (111159777): amiloride-sensitive sodium channel subunit alpha [K04824]
* SCNN1B (111162305): amiloride-sensitive sodium channel subunit beta [K04825]
* SCNN1G (111162316): amiloride-sensitive sodium channel subunit gamma [K04827]
* 111151502: acid-sensing ion channel 2 [K04828]
* 111150610: voltage-gated sodium channel type II alpha [K04834]
* 111144135: voltage-gated sodium channel type III alpha [K04836]
* 111154326: voltage-gated sodium channel type IX alpha [K04841]
* 111159674: voltage-dependent calcium channel L type alpha-1C [K04850]
* 111147700: potassium channel subfamily K member 5 [K04916]
* 111153294: hyperpolarization activated cyclic nucleotide-gated potassium channel 4 [K04957]
* ITPR3 (111152507): inositol 1,4,5-triphosphate receptor type 3 [K04960]
* 111149954: transient receptor potential cation channel subfamily M member 5 [K04980]
* PKD2L1 (111145266): polycystin 2L1 [K04990]
* GABRA3 (111139171): gamma-aminobutyric acid receptor subunit alpha-3 [K05175]
* GABRA1 (111141067): gamma-aminobutyric acid receptor subunit alpha-1 [K05175]
* GABRA6 (111141113): gamma-aminobutyric acid receptor subunit alpha-6 [K05175]
* GABRA2 (111149113): gamma-aminobutyric acid receptor subunit alpha-2 [K05175]
* GABRA4 (111149120): gamma-aminobutyric acid receptor subunit alpha-4 isoform X1 [K05175]
* GABRA5 (111161924): gamma-aminobutyric acid receptor subunit alpha-5 [K05175]
* 111139780: P2X purinoceptor 2 [K05216]
* 111149995: P2X purinoceptor 3 [K05217]
* 111141432: 1-phosphatidylinositol 4,5-bisphosphate phosphodiesterase beta-1 [K05858; EC 3.1.4.11]
* 111141620: 1-phosphatidylinositol 4,5-bisphosphate phosphodiesterase beta-4 isoform X1 [K05858; EC 3.1.4.11]
* 111150005: 1-phosphatidylinositol 4,5-bisphosphate phosphodiesterase beta-3 isoform X1 [K05858; EC 3.1.4.11]
* 111162302: 1-phosphatidylinositol 4,5-bisphosphate phosphodiesterase beta-2 isoform X1 [K05858; EC 3.1.4.11]
* 111159773: guanine nucleotide-binding protein G(I)/G(S)/G(T) subunit beta-3 [K07825]
* 111162403: adenylate cyclase type 4 isoform X1 [K08044; EC 4.6.1.1]
* 111157825: adenylate cyclase type 6 [K08046; EC 4.6.1.1]
* 111146667: adenylate cyclase type 8 [K08048; EC 4.6.1.1]
* 111141961: taste receptor type 2 member 42-like [K08474]
* 111141963: LOW QUALITY PROTEIN: taste receptor type 2 member 10 [K08474]
* 111142024: taste receptor type 2 member 9 [K08474]
* 111151851: taste receptor type 2 member 5 [K08474]
* PDE1A (111143001): calcium/calmodulin-dependent 3',5'-cyclic nucleotide phosphodiesterase 1A isoform X1 [K13755; EC 3.1.4.17]
* PDE1C (111147299): calcium/calmodulin-dependent 3',5'-cyclic nucleotide phosphodiesterase 1C isoform X1 [K13755; EC 3.1.4.17]
* PDE1B (111157862): calcium/calmodulin-dependent 3',5'-cyclic nucleotide phosphodiesterase 1B [K13755; EC 3.1.4.17]
* 111155305: guanine nucleotide-binding protein G(t) subunit alpha-3 [K19729]
* 111145370: calcium homeostasis modulator protein 1 [K19738]
